Organism: Escherichia coli (strain UTI89 / UPEC)
Category: Metabolite Pathway / Metabolic
Propagated by homology from SMP0000811

## Description
There are various ways by which glutamate enters the cytoplasm in E.coli, such as through a glutamate:sodium symporter, glutamate / aspartate : H+ symporter GltP or a glutamate / aspartate ABC transporter. Similarly, there are various ways by which E. coli synthesizes glutamate from L-glutamine or oxoglutaric acid. L-glutamine, introduced into the cytoplasm by glutamine ABC transporter, can either interact with glutaminase resulting in ammonia and L-glutamic acid, or react with oxoglutaric acid, and hydrogen ion through an NADPH driven glutamate synthase resulting in L-glutamic acid. L-glutamic acid is metabolized into L-glutamine by reacting with ammonium through a ATP driven glutamine synthase. L-glutamic acid can also be metabolized into L-aspartic acid by reacting with oxalacetic acid through an aspartate transaminase resulting in an oxoglutaric acid and L-aspartic acid. L-aspartic acid is metabolized into fumaric acid through an aspartate ammonia-lyase. Fumaric acid can be introduced into the cytoplasm through 3 methods: dicarboxylate transporter, C4 dicarboxylate / C4 monocarboxylate transporter DauA, and C4 dicarboxylate / orotate:H+ symporter.

## Reactions among these elements
1. Adenosine triphosphate + Ammonia + L-Glutamic acid => Adenosine diphosphate + Hydrogen Ion + Phosphate + L-Glutamine; catalysed by glutamine ABC transporter
2. L-Glutamine + Water => L-Glutamic acid + Ammonia; catalysed by glutaminase, Glutaminase

## Proteins
Transport protein; Transporter; Glutaminase; Fumarate hydratase class II; Oxidoreductase; Aminotransferase; Glutamine transport system permease protein glnP; Glutamine-binding periplasmic protein; ABC transporter

## Genes in the diagram
xseB, fruA, dctA, gltP, yicO, UTI89_C5059, dcuB, dcuA, ybaS, yneH, gatD, fumC, UTI89_C4909, yeiT, ybjP, tyrB, glnQ, glnP, glnH, gltL, gltK, gltJ, fliY

## Compounds and other labels in the diagram
4-(Glutamylamino) butanoate; ABC Transporter; Adenine; Adenosine diphosphate; Adenosine triphosphate; Ammonia; Ammonium; Aspartate; Carbon dioxide; Fumaric acid; Glutaric acid; Hydrogen Ion; L-Aspartic acid; L-Glutamic acid; L-Glutamine; NADP; NADPH; Oxalacetic acid; Oxoglutaric acid; Phosphate; Protein; Sodium; Succinic acid; Water

## References
PMID 3027504, PMID 8905232, PMID 9278503

Pathway: L-Glutamate Metabolism (SMP0529699)